Pathway: Phosphotransferase system (PTS) - Bacillus paranthracis
KEGG pathway bpan02060
Organism: Bacillus paranthracis (Prokaryotes > Bacteria > Bacilli > Bacillus)
Derived from the reference map by orthology, which does not show that the pathway is active here.
Only part of this genome's gene assignments is listed here.
Class: Environmental Information Processing > Membrane transport

[Interactions and regulation (reference wiring, genes placed by orthology)]
  ptsP activates ptsH by phosphorylation.
  ptsH activates nagE, treP, the complex of NLJ82_13845 [ulaA] + NLJ82_13850 [ulaB] and ptsG by phosphorylation.
  ptsG is linked to D-Glucose 6-phosphate (relation type not given).
  nagE is linked to N-Acetyl-D-glucosamine 6-phosphate (relation type not given).
  treP is linked to alpha,alpha'-Trehalose 6-phosphate (relation type not given).
  The complex of NLJ82_13845 [ulaA] + NLJ82_13850 [ulaB] is linked to L-Ascorbate 6-phosphate (relation type not given).
  pfkB is linked to beta-D-Fructose 1,6-bisphosphate (relation type not given).
  N-Acetyl-D-glucosamine is linked to nagE (relation type not given).
  D-Glucose/D-Glucoside is linked to ptsG (relation type not given).
  alpha,alpha-Trehalose is linked to treP (relation type not given).
  Ascorbate is linked to the complex of NLJ82_13845 [ulaA] + NLJ82_13850 [ulaB] (relation type not given).

[Genes]
  pfkB (NLJ82_17920): 1-phosphofructokinase [K00882; EC 2.7.1.56]
  ptsH (NLJ82_19680): phosphocarrier protein HPr [K02784]
  nagE (NLJ82_02655): N-acetylglucosamine PTS system EIICBA or EIICB component [K02804; EC 2.7.1.193]
  treP (NLJ82_03385): trehalose PTS system EIIBC or EIIBCA component [K02819; EC 2.7.1.201]
  NLJ82_13850: ascorbate PTS system EIIB component [K02822; EC 2.7.1.194]
  NLJ82_13845: ascorbate PTS system EIIC component [K03475]
  ptsP (NLJ82_19675): phosphoenolpyruvate-protein phosphotransferase (PTS system enzyme I) [K08483; EC 2.7.3.9]
  ptsG (NLJ82_19685): glucose PTS system EIICBA or EIICB component [K20118; EC 2.7.1.199]
